Organism: Panicum hallii
Source: MapMan bin assignment (PLAZA 5.0)

Component SR-alpha (2):
Pahal.3G113500, Pahal.9G640500

Component SR-beta (2):
Pahal.6G184000, Pahal.6G183900

MapMan bin: Protein translocation > endoplasmic reticulum > co-translational insertion system > SRP (signal recognition particle) receptor complex
Identifier: 23.3.1.2
Parent bin: Protein translocation > endoplasmic reticulum > co-translational insertion system
Child terms with annotated genes: Protein translocation > endoplasmic reticulum > co-translational insertion system > SRP (signal recognition particle) receptor complex > component SR-alpha (2); Protein translocation > endoplasmic reticulum > co-translational insertion system > SRP (signal recognition particle) receptor complex > component SR-beta (2)
